Organism: Providencia stuartii. Proteins placed by automatic annotation (unreviewed entries).

Sub-pathway: CO(2) and formate from oxalate
Step 1 of 2: formyl-CoA transferase (EC 2.8.3.16). Genes: frc (A3Q29_10485, A0A1S1HMB9), frc (A3Q29_10470, A0A1S1HMP7)
  formyl-CoA + oxalate = oxalyl-CoA + formate [RHEA:16545]

Pathway: oxalate degradation (metabolic intermediate degradation) in Providencia stuartii.
